Organism: Prunus mume
Source: PlantRegMap
Method: promoter scan with the factor's binding motif, no further support

Genes with the motif in their promoter (197):
LOC103318622 LOC103318647 LOC103318751 LOC103318752 LOC103319103 LOC103319118 LOC103319212 LOC103319303 LOC103319359 LOC103319841 LOC103320128 LOC103320325 LOC103320368 LOC103320491 LOC103320654 LOC103320669 LOC103320730 LOC103320797 LOC103320831 LOC103320910 LOC103320944 LOC103321142 LOC103321157 LOC103321222 LOC103321223
LOC103321305 LOC103321325 LOC103321461 LOC103321778 LOC103321896 LOC103321950 LOC103322191 LOC103322196 LOC103322337 LOC103322485 LOC103322512 LOC103322767 LOC103322780 LOC103322823 LOC103322933 LOC103323032 LOC103323035 LOC103323318 LOC103323357 LOC103323429 LOC103323494 LOC103323495 LOC103323595 LOC103323780 LOC103323801
LOC103323954 LOC103324068 LOC103324321 LOC103324901 LOC103325037 LOC103325233 LOC103325581 LOC103325616 LOC103326247 LOC103326664 LOC103326686 LOC103326775 LOC103326964 LOC103326976 LOC103326987 LOC103327119 LOC103327122 LOC103327124 LOC103327208 LOC103327389 LOC103327447 LOC103327495 LOC103327726 LOC103328101 LOC103328150
LOC103328304 LOC103328331 LOC103328646 LOC103328692 LOC103329211 LOC103329574 LOC103329673 LOC103329694 LOC103329752 LOC103329791 LOC103329894 LOC103329974 LOC103330150 LOC103330164 LOC103330166 LOC103330190 LOC103330308 LOC103330337 LOC103330666 LOC103330722 LOC103330917 LOC103330957 LOC103331149 LOC103331278 LOC103331861
LOC103332396 LOC103332397 LOC103332479 LOC103332683 LOC103332890 LOC103332900 LOC103333081 LOC103333121 LOC103333155 LOC103333164 LOC103333266 LOC103333473 LOC103333533 LOC103333650 LOC103334006 LOC103334087 LOC103334305 LOC103334384 LOC103334659 LOC103334660 LOC103335036 LOC103335062 LOC103335605 LOC103335617 LOC103336640
LOC103336852 LOC103336885 LOC103336906 LOC103336994 LOC103337029 LOC103337045 LOC103337074 LOC103337111 LOC103337184 LOC103337245 LOC103337265 LOC103337301 LOC103337462 LOC103337500 LOC103337533 LOC103337546 LOC103337552 LOC103338257 LOC103338497 LOC103338621 LOC103338687 LOC103338721 LOC103338738 LOC103338789 LOC103338931
LOC103338950 LOC103339086 LOC103339460 LOC103339716 LOC103339727 LOC103339747 LOC103339902 LOC103339903 LOC103339978 LOC103340082 LOC103340101 LOC103340582 LOC103340769 LOC103341318 LOC103341418 LOC103341471 LOC103341549 LOC103341735 LOC103341777 LOC103341785 LOC103341786 LOC103341982 LOC103341993 LOC103342032 LOC103342047
LOC103342330 LOC103342377 LOC103342439 LOC103342553 LOC103342656 LOC103342875 LOC103342885 LOC103343419 LOC103344184 LOC103344288 LOC107880097 LOC107880521 LOC107880912 LOC107880920 LOC107881206 LOC107881315 LOC107881418 LOC107881424 LOC107881468 LOC107881888 TRNAE-UUC TRNAK-CUU

Regulon: LOC103319795 targets
Product: NAC domain-containing protein 2
